# Riboflavin metabolism - Annamia dubia NIES-4383
KEGG pathway adq00740
Organism: Annamia dubia NIES-4383
Projected from a reference pathway through KEGG orthologs, so not all of it need apply to this organism.
Only part of this genome's gene assignments is listed here.
Class: Metabolism > Metabolism of cofactors and vitamins

Reactions:
* GTP => 2,5-Diamino-6-(5-phospho-D-ribosylamino)pyrimidin-4(3H)-one. GTP + 4 H2O <=> Formate + 2,5-Diamino-6-(5-phospho-D-ribosylamino)pyrimidin-4(3H)-one + 2 Orthophosphate (R00425, EC 3.5.4.25). Catalysed by 3,4-dihydroxy 2-butanone 4-phosphate synthase / GTP cyclohydrolase II: ribA (Anndu_11850).
* D-Ribulose 5-phosphate => L-3,4-Dihydroxybutan-2-one 4-phosphate. D-Ribulose 5-phosphate <=> L-3,4-Dihydroxybutan-2-one 4-phosphate + Formate (R07281, EC 4.1.99.12). Catalysed by 3,4-dihydroxy 2-butanone 4-phosphate synthase / GTP cyclohydrolase II: ribA.
* 6,7-Dimethyl-8-(D-ribityl)lumazine => Riboflavin. 2 6,7-Dimethyl-8-(D-ribityl)lumazine <=> Riboflavin + 5-Amino-6-(1-D-ribitylamino)uracil (R00066, EC 2.5.1.9). Catalysed by riboflavin synthase: ribC (Anndu_10520).
